Gut microbiome atlas model msp_0177: Cysteine and methionine metabolism
Organism: unclassified Lachnoclostridium (metagenomic species pangenome msp_0177)
28 reactions.
The model file names no subsystems; reactions are grouped by the subsystem or pathway that their identifiers have in BiGG, VMH, KEGG or MetaCyc, so a group may be only a fragment of its pathway.

- L-Serine ⇌ H2O + Dehydroalanine in the cytosol. L-Serine hydro-lyase (deaminating) (EC 4.3.1.17), no gene assigned.
- H2O + L-Cysteine → NH3 + Pyruvate + H2S in the cytosol. L-Cysteine L-homocysteine-lyase (deaminating) (EC 4.1.99.1, 4.4.1.1, 4.4.1.8), no gene assigned.
- H2O + L-Cystine ⇌ NH3 + Pyruvate + Thiocysteine in the cytosol. L-Cystine Lysteine-lyase (deaminating) (EC 4.4.1.1, 4.4.1.8), no gene assigned.
- 3-Sulfolactate ⇌ Pyruvate + Sulfite in the cytosol. 3-sulfolactate bisulfite-lyase (EC 4.4.1.24), no gene assigned.
- H2S + O-Acetyl-L-homoserine → Acetate + H+ + Homocysteine in the cytosol. O-Acetyl-L-homoserine acetate-lyase (adding methanethiol) (EC 2.5.1.49, 4.2.99.8, 4.2.99.10), no gene assigned.
- L-Cysteine + O-Acetyl-L-homoserine ⇌ Acetate + Cystathionine in the cytosol. O-Acetyl-L-homoserine succinate-lyase (adding cysteine) (EC 2.5.1.49, 4.2.99.9), no gene assigned.
- Adenosine + Homocysteine → H2O + S-Adenosyl-homocysteine in the cytosol. S-Adenosyl-L-homocysteine hydrolase (EC 3.3.1.1), no gene assigned.
- H2O + S-Adenosyl-homocysteine ⇌ Adenine + S-Ribosylhomocysteine in the cytosol. S-Adenosyl-L-homocysteine homocysteinylribohydrolase (EC 3.2.2.9), no gene assigned.
- H2O + 5-Methylthioadenosine ⇌ Adenine + 5-Methylthio-D-ribose in the cytosol. Methylthioadenosine methylthioribohydrolase (EC 3.2.2.16, 3.2.2.9), no gene assigned.
- ATP + 5-Methylthio-D-ribose → ADP + methylthioribose-1-phosphate in the cytosol. ATP:S5-methyl-5-thio-D-ribose 1-phosphotransferase (EC 2.7.1.100), no gene assigned.
- methylthioribose-1-phosphate ⇌ methylthioribulose-1-phosphate in the cytosol. 5-Methylthio-5-deoxy-D-ribose-1-phosphate ketol-isomerase (EC 5.3.1.23), no gene assigned.
- 5-Methyltetrahydrofolate + Homocysteine → L-Methionine + Tetrahydrofolate in the cytosol. 5-Methyltetrahydrofolate:L-homocysteine S-methyltransferase (EC 2.1.1.13, 2.1.1.14), no gene assigned.
- H2O + ATP + L-Methionine ⇌ Phosphate + PPi + S-Adenosyl-L-methionine in the cytosol. ATP:L-methione S-adenosyltransferase (EC 2.5.1.6), no gene assigned.
- S-Adenosyl-L-methionine + H+ → CO2 + S-Adenosylmethioninamine in the cytosol. S-Adenosyl-L-methionine carboxy-lyase (EC 4.1.1.50), no gene assigned.
- Putrescine + S-Adenosylmethioninamine → H+ + 5-Methylthioadenosine + Spermidine in the cytosol. S-Adenosylmethioninamine:putrescine 3-aminopropyltransferase (EC 2.5.1.16), no gene assigned.
- Spermidine + S-Adenosylmethioninamine → H+ + 5-Methylthioadenosine + Spermine in the cytosol. S-Adenosylmethioninamine:putrescine 3-aminopropyltransferase (EC 2.5.1.16, 2.5.1.22), no gene assigned.
- S-Adenosyl-L-methionine + DNA cytosine → S-Adenosyl-homocysteine + H+ + DNA 5-methylcytosine in the cytosol. S-Adenosyl-L-methionine:DNA (cytosine-5-)-methyltransferase (EC 2.1.1.37), no gene assigned.
- L-Glutamate + 4-methylthio 2-oxobutyrate ⇌ 2-Oxoglutarate + L-Methionine in the cytosol. 2-keto-4-methylthiobutyrate transamination (EC 2.6.1.5, 2.6.1.57), no gene assigned.
- 2-Oxoglutarate + L-Cysteine ⇌ L-Glutamate + Mercaptopyruvate in the cytosol. L-Cysteine:2-oxoglutarate aminotransferase (EC 2.6.1.3, 2.6.1.1), no gene assigned.
- 2-Oxoglutarate + L-Cysteate ⇌ L-Glutamate + 3-Sulfopyruvate in the cytosol. L-Cysteate:2-oxoglutarate aminotransferase (EC 2.6.1.1), no gene assigned.
- L-Glutamate + 3-Sulfinopyruvate → 2-Oxoglutarate + 3-Sulfinoalanine in the cytosol. 3-Sulfino-L-alanine:2-oxoglutarate aminotransferase (EC 2.6.1.1), no gene assigned.
- NADH + H+ + Mercaptopyruvate → NAD + 3-Mercaptolactate in the cytosol. 3-Mercaptolactate:NAD+ oxidoreductase (EC 1.1.1.27), no gene assigned.
- 5-Methyltetrahydropteroyltri-L-glutamate + Homocysteine → L-Methionine + Tetrahydropteroyltri-L-glutamate in the cytosol. 5-Methyltetrahydropteroyltri-L-glutamate:L-homocysteine (EC 2.1.1.14), no gene assigned.
- H2S + O-Succinyl-L-homoserine → Succinate + H+ + Homocysteine in the cytosol. O-Succinyl-L-homoserine succinate-lyase (adding cysteine) (EC 2.5.1.48, 4.2.99.9, 2.5.1.-), no gene assigned.
- Acetyl-CoA + L-Homoserine → CoA + O-Acetyl-L-homoserine in the cytosol. Acetyl-CoA:L-homoserine O-acetyltransferase (EC 2.3.1.31), no gene assigned.
- H2S2O3 + O-Acetyl-L-homoserine + trdrd → Acetate + Sulfite + Homocysteine + trdox in the cytosol. O-Acetyl-L-homoserine acetate-lyase (adding methanethiol) (EC 2.5.1.49), no gene assigned.
- Succinyl-CoA + L-Homoserine → CoA + O-Succinyl-L-homoserine in the cytosol. Succinyl-CoA:L-homoserine O-succinyltransferase (EC 2.3.1.46), no gene assigned.
- H2O + O-Succinyl-L-homoserine → NH3 + Succinate + H+ + 2-Oxobutyrate in the cytosol. O-Succinyl-L-homoserine succinate-lyase (adding cysteine) (EC 2.5.1.48, 4.2.99.9), no gene assigned.